A KEGG organism pathway
Organism: Vibrio spartinae (Prokaryotes > Bacteria > other Gammaproteobacteria > Vibrio)
Derived from the reference map by orthology, which does not show that the pathway is active here.

Reactions
- trans-3-Hydroxycinnamate => trans-2,3-Dihydroxycinnamate. trans-3-Hydroxycinnamate + Oxygen + NADH + H+ <=> trans-2,3-Dihydroxycinnamate + H2O + NAD+ (R06787, EC 1.14.13.127). Catalysed by 3-(3-hydroxy-phenyl)propionate hydroxylase: mhpA (Vspart_02641).
- 3-(3-Hydroxyphenyl)propanoic acid => 3-(2,3-Dihydroxyphenyl)propanoate. 3-(3-Hydroxyphenyl)propanoic acid + Oxygen + NADH + H+ <=> 3-(2,3-Dihydroxyphenyl)propanoate + H2O + NAD+ (R06786, EC 1.14.13.127). Catalysed by 3-(3-hydroxy-phenyl)propionate hydroxylase: mhpA.
- Phenylpyruvate <=> L-Phenylalanine. L-Phenylalanine + 2-Oxoglutarate <=> Phenylpyruvate + L-Glutamate (R00694, EC 2.6.1.57, 2.6.1.9). Catalysed by histidinol-phosphate aminotransferase: hisC (Vspart_02078); aromatic-amino-acid transaminase: aspC (Vspart_01910), tyrB (Vspart_04349).
- D-Phenylalanine <=> Phenylpyruvate. D-Phenylalanine + 2-Oxoglutarate <=> Phenylpyruvate + D-Glutamate (R01582, EC 2.6.1.21). Catalysed by D-alanine transaminase: dat_2 (Vspart_02152).
- 2-Phenylacetamide => Phenylacetic acid. 2-Phenylacetamide + H2O <=> Phenylacetic acid + Ammonia (R02540, EC 3.5.1.4). Catalysed by amidase: atzE (Vspart_04151).
- L-Phenylalanine => N-Acetyl-L-phenylalanine. Acetyl-CoA + L-Phenylalanine <=> CoA + N-Acetyl-L-phenylalanine (R00693, EC 2.3.1.53). Catalysed by L-phenylalanine/L-methionine N-acetyltransferase: speG_1 (Vspart_04224).
- L-Phenylalanine => 2-Phenylacetamide. L-Phenylalanine + Oxygen <=> 2-Phenylacetamide + CO2 (R00698, EC 1.11.1.21). Catalysed by catalase-peroxidase: katG (Vspart_00909).

This pathway is Phenylalanine metabolism - Vibrio spartinae.
KEGG pathway vsr00360
Class: Metabolism > Amino acid metabolism
